Organism: Arabidopsis thaliana
Source: PlantRegMap
Method: promoter motif matches that lie in conserved elements or pass the FunTFBS conservation filter

Targets with a functional binding site (FunTFBS) (412):
PSP, IQD29, AT4G20310, AT4G10630, OTP43, AT4G27090, CSD3, TED7, AT3G12930, AT2G45260, AT1G78810, AT4G27100, ABCB25, AT1G80510, ATMG00790, ATMG00800, UTR1, RANGAP2, AT5G59210, FDM5, AT2G05230, AT1G71760, AT2G41050, HDG11, AT2G28920,
ADR1-L2, AT3G55750, AT1G11900, AT1G12810, PRA1.F4, AT5G08770, AT3G03320, AT3G52640, AT5G65490, AT3G50420, AT1G74730, CIP111, AT1G54230, AT5G63550, AT4G24880, AT5G15175, AT2G37240, AT5G66240, AT4G34270, AT2G13840, AT1G06515, AT3G49645, AT2G29800, AT1G11905, AT2G27330,
AT3G04130, EDA35, AT3G60750, AT2G21090, HSF1, MEE29, ORP1A, AT2G15695, AT2G36300, AT4G37130, GLCAK, PLL2, FACE2, DL1B, ZIP2, AT5G14460, AT2G20480, AT1G02890, AT2G44420, CHX16, FAC19, AT3G09730, AT3G09720, AT4G14310, AT4G32272,
VFB1, AT5G64650, AT3G44190, STI, GMD1, AT4G04990, RAB1C, BIM3, PHOS32, RRG, AT1G04350, AT4G35850, AT4G28070, AT5G08450, AT5G01010, AT3G07140, AT1G15175, AT2G44600, PRHA, RIBA3, AT3G15251, RLK, AT2G33490, AT2G03380, AT1G61540,
FAP3, AT5G45095, AT2G07754, GER2, AT5G65495, AT4G27050, AT4G08593, TDP1, AT4G35985, EMB3129, AT3G09735, MBD6, TTN1, AT1G06200, AT2G35810, AT5G47660, AT5G12100, AT2G02730, AT4G28060, KOM, AT2G21680, AT3G56570, AT3G18420, AT3G04160, AT5G63000,
AT4G21820, AT3G61770, AT4G00920, AT4G03120, AT4G00520, AT1G73750, PRMT7, AT3G18680, AT3G50430, AT2G44640, AT2G26030, LETM1, AT1G54850, ADF6, AT4G09670, AT1G04340, AT3G19508, AT5G19960, AT1G12020, CHX3, AT1G16800, AT1G06510, SULA, ADA2A, AT2G31018,
AT1G16830, AT1G15850, AT2G18410, MAP65-5, AT3G18779, AT1G13810, AT3G29010, AT3G49910, AT1G61770, GH9B6, AT5G09580, AT2G10608, ATMG00340, AGD15, AT5G06165, AT1G54840, AT3G24070, ATB' BETA, SECE1, AT4G35530, AT3G50230, AT1G04390, PEX7, AT1G64510, AT1G33290,
LINC2, ATMG00780, ACS12, MAP1B, CIB22, TOP3A, WRKY29, AT1G63240, PREP2, AT2G39620, AT1G56000, BSH, AT5G41265, AT1G51900, AT4G21740, FUT13, DRM2, AT5G16230, AT4G25180, CYCJ18, AT1G19690, AT2G05812, LPA66, AT5G24640, UCH1,
ENA, AT3G08740, AT1G30800, AT5G64670, ACA8, RS31a, AT3G18430, AT5G04520, AT2G40640, AT5G44500, RFC1, ISI1, AT2G37730, AT2G27340, AT2G40720, GCP1, AT5G25560, AT1G72500, LSF1, RTL3, CNGC10, RPN5B, AT5G10900, AT4G38010, SGS3,
AT3G22660, PRS3, AT4G36440, MES17, FTRA2, AT5G64160, TSPO, AT3G07300, AT4G12540, AT1G29250, AT1G60900, AT4G02940, AT3G27180, AT4G21300, AT2G07759, AT3G25430, c-NAD-MDH2, ERF38, PI4K GAMMA 1, LARP6a, AT5G10910, AT5G66270, AT3G07750, AGP22, AT3G17460,
AT4G26965, AT1G53770, AT3G25660, AT1G01350, AT5G63680, AT1G60200, AT3G60370, TSK, NdhN, AT1G22882, AT1G53530, MSH6, AT4G03115, AT4G21705, UPL1, RLK902, AT4G00651, AT5G43670, MCM8, AT3G06180, AT2G07752, AT5G61990, AT5G19300, EMB3003, SIC,
AT5G05200, FCLY, AT3G50800, AT2G22340, AT5G59400, AT2G33435, AT3G24068, SKIP6, AT5G28740, AT5G10650, AT4G24860, AT2G18400, BGAL16, AT5G59740, AT2G32970, ISPF, Tic20-IV, RPN12a, AT1G13630, AT1G80750, AT5G10740, MGP2, OTP85, CYCP1;1, SRS,
ERD7, HUB2, FRL1, AT4G23050, AT3G27110, UCP3, EMB976, AT3G07185, AT3G05110, RANGAP1, AT1G50510, AT5G65205, AT4G17760, AT4G28068, AT1G18940, GTE2, PDE247, CIP4.1, AT5G45410, SPT16, AT1G48280, AAE1, AT5G02950, AT1G15180, AT1G62422,
AT4G34412, AT1G22730, AT1G35660, AT2G21960, AT1G54220, AT4G19610, AT1G19485, FC1, RMI1, AT4G38020, AT4G35540, RECQI1, AT4G16695, AT3G50250, SDH2-3, AT5G45760, AT1G56310, AT4G14920, AT2G42230, AT2G31140, AT3G12420, AT1G15860, AT3G15250, AT5G53800, AT5G46650,
AT2G45700, UTR3, AT3G50050, AT2G07761, AT3G21660, AT5G63010, AT5G51510, TRM17, AT3G27250, AT5G62840, AT1G16810, AT2G43465, ATMG00330, AT5G08780, AT4G17540, AT3G24490, CYP721A1, AT5G60700, AT2G42240, AT5G39960, AT1G04420, AT1G68200, SYP43, AT5G08340, RWA1,
AT3G31401, AT3G56020, BSK9, NHX5, AT4G01328, AT5G13830, ALG3, GL3, AT5G10745, XIC, AT2G41060, AT2G07753, NOP10, AT4G39420, DER2.1, AT3G43580, AT1G30755, NEF1, RUS2, AT3G13700, PDE320, AT3G10180, AT4G02465, AT4G00500, DIC3,
AT1G06210, AT3G17670, LIP1, HIT1, AT1G63790, ZEU1, RNS2, AT5G05210, NAC070, ARO1, AT5G64680, RIF10

Targets with a motif in a conserved element (1056):
AT3G18310, SAP130a, AT5G14600, XYLT, AT5G59460, PD1, TCP-1, AT1G60010, AT2G03690, DAD1, OVA1, AT1G64050, AT5G46910, AT2G43140, AT1G06060, AT2G17975, RAB28, AT5G59830, AT1G48360, LOH1, AT4G16800, AT1G06020, AT3G58660, EMB2654, AT2G42660,
AT2G39910, AT5G65445, AT3G12590, PSAD-2, ALE2, AT1G71691, RAD54, AT3G09410, YUC4, AT5G05550, MYB12, AT1G01890, ATDAD1, SUVH3, AT2G18900, AT4G26210, AT3G26990, AT1G12730, AT1G12423, AT2G24580, AT3G26470, AT2G20495, AGP18, AT2G03700, AT1G27200,
SYNC3, AT1G66800, AT5G67200, AT2G41670, AT1G20230, EXO70D3, AT3G53470, AT2G30760, AT1G21780, IAA15, AT4G34840, AT1G09640, WTF1, AT5G66960, AT1G10865, AT2G42990, CSLD3, MYB52, RHL2, AT3G29036, SERAT3;2, AT4G26550, AT3G05100, AT5G38520, QUA1,
GPX3, PBG1, ORC4, AT5G06110, EMB2369, GolS5, AGL30, ftsh10, AT2G07768, AT5G07152, PTAC3, AT5G02850, AT3G57170, AT3G15357, PSD1, ARP4, AT5G23908, AT1G14450, AT3G45040, AT1G34360, AT4G19220, AT1G01453, PIE1, AT5G01670, AT2G31981,
SDG20, AT4G17085, AT4G31150, AT4G17010, AT2G04400, AT1G18460, AT3G42050, AT1G18415, AT5G18700, PPT1, AT2G30830, AT1G20480, AT1G53430, AT4G26542, AT5G02570, AT5G01175, TOC75-III, AT4G18490, DGAT3, AT4G38280, PGSIP6, AT4G21926, LEA7, AT3G58020, TGA4,
ARP7, AT4G28820, MED21, AT3G04560, GSTF8, AT4G08960, RUS1, NRPC1, AT5G41774, AT5G12410, TOC1, AT5G51110, AT5G43590, psaA, rpl36, AT5G24970, GATA7, WAG1, AT3G56200, AT1G53025, HKL1, RUB1, U3D, AT3G29310, AT3G03440,
AT5G44760, RSH4, AT5G57710, AT3G09320, AT1G55265, SAP5, TOC34, NAC082, TEL2, AT5G22794, AT3G01705, AT2G25320, cpHsc70-2, AT1G62590, AT3G17130, AT5G22340, AT4G30410, PAI1, EX1, EMB2261, ADT2, OCP3, GAMMA CAL1, AT1G57600, AT4G00305,
PrfB3, KDTA, AT5G60030, DEG10, SDH8, AT4G00840, AT3G01319, AT2G11271, VAMP714, AT2G03110, AT1G37000, AT5G23910, ASIL2, AT5G01470, AT1G62130, AT1G53163, AT1G10720, AT3G29305, ER-ANT1, AT3G62370, LARP1b, AT1G05380, AT5G48205, AT2G22120, AT1G29000,
AT1G69510, RABE1e, LCAT3, AT1G44414, AT1G02740, AT4G15030, AT1G12470, SK2, CKL2, AT5G02740, SEF, AT5G40800, AT3G14910, U2AF35B, XRN3, AT3G46170, HHP5, AT5G59990, EMB2219, AT3G60310, AT5G15820, AT5G06360, AT5G25340, CLUB, AT2G22100,
AT3G05700, POP4, AT1G02370, AT5G60590, AT2G45810, MORF3, SERPIN1, COQ3, MEE51, AT4G29680, SEC, NF-YC11, AT5G21378, AT4G33560, HAM1, AT1G64140, AT3G23390, AT1G74770, LCV3, FEI1, SK1, AT1G33415, AT2G32415, DRG1, AT4G08460,
ABCB12, AT3G49925, CHR5, AT2G07815, RECQL2, AT3G23020, AT3G22980, AT4G11230, ACA11, AT1G13730, AT4G28005, AT2G38695, AT3G50790, AT2G13550, PHT1;7, LDL2, AT1G69710, AT5G14030, AT5G04670, VTI13, SEC3A, AT2G20250, AT1G14010, Fes1C, RALF23,
SFC, AT2G24990, AT4G28830, AT5G54970, AT5G64552, NAC077, ATK1, AT5G05320, AT5G46390, ACBP4, AT1G76970, SPL2, PHYA, AT4G40000, AT2G42700, GPAT4, AT3G19630, AT5G56745, AT5G44450, AT1G28695, AT2G07765, FU, AT4G08878, ISPD, AT1G74270,
AT1G03760, AT5G13340, AT2G36200, CPK16, AT2G22530, CBL3, AT3G57590, TERT, AT2G20784, AT5G16486, MTHFR1, AT5G67510, MRL1, AT4G37660, AT5G53440, AT5G45990, PUP11, AT5G18150, AMK2, PFL, AT5G27970, AT5G66070, AT5G18630, SAP130b, CLC-F,
AT1G80550, AT4G32960, AT4G29520, IMPL1, AT1G70200, AT5G11330, AT4G02820, AT5G60966, AT2G04230, AT3G03020, ARR15, AT2G23390, DiT1, AT1G55625, AT4G18530, FLK, VPS35B, AT3G49668, VPS35A, EME1A, AT3G56030, AT4G22160, AT5G17410, AT1G05090, QQT1,
AT5G52960, CBP20, GAMMA CA3, AT1G20890, AT1G03140, TRM10, AT5G63480, AT3G16040, AT2G39520, TPR5, AT5G49110, AT2G21690, AT2G43930, TIM23-1, AT4G36660, AT2G45023, AT5G25580, AT1G63640, GAE5, AT5G54520, MFP1, AT3G61715, AT3G27240, ESP3, CAF2,
AT1G11780, AT3G62450, AT3G05835, AT3G04890, AT1G54670, RS2Z32, FBS4, AUG6, CLPB3, AT5G08500, AT1G29680, AT5G45740, TAFII21, AT3G05250, AT1G72020, NFD4, APG3, VPS9A, AT4G11300, AT4G16710, AT2G22660, AT5G19900, AT3G15670, BTI1, AT4G11380,
CPR5, DIS2, AT1G50730, 3xHMG-box2, CKA3, AT1G44920, AT3G03980, AT1G70590, TIC21, AT3G61800, MEE47, AT3G61240, ILP1, AT2G46900, AT3G14750, AT1G15230, AT1G06050, AT5G19025, NF-YC4, AT3G48660, MIR403, AT1G19980, COP13, AT5G07960, AT3G08680,
ANTR2, AT2G38690, HB51, AT1G23350, PDE340, AT5G42405, AT3G43574, AT1G71000, FHIT, AT1G08750, AT1G61410, BIM2, UBP17, AGP17, AT5G14590, APG2, LPPbeta, PSBQA, AT3G62360, AT3G58110, LSP1, NS1, PHR1, EMB2804, AT3G01940,
AT1G64142, GAUT13, SNL1, AT1G30910, AT5G66840, MORF1, AT3G58760, AT3G47940, MSRB3, TPS11, AT2G40770, AT5G16160, AT5G51010, AT5G18550, ATMG00390, SLY2, MYB54, STRS1, AT4G26660, AT2G38330, ELF5A-1, AT3G11470, ATLIG4, AT2G02410, AT2G19310,
AT5G45360, AT2G20060, AT5G49840, TTA1, NFC5, CTF18, PDIL5-1, AT4G18465, CSLD6, GAUT3, AT1G63110, EMB2296, AT5G64090, AT1G21920, AT5G37130, RABA1i, AN, SAR1, AT3G05610, AT3G45050, AT1G77420, AT5G21005, ACHT1, AT4G26055, AT1G22270,
AT4G02250, PEX1, AT2G39100, AT5G58480, AT1G29030, SWC2, AT3G16710, AT2G13422, AT1G71828, AT1G79260, EMB3142, ELP2, AT3G12385, AT5G01780, SBE2.2, AT2G04235, AT1G22570, AT2G25800, AT5G15400, PIP2;4, NF-YC1, AT3G56770, AT1G28540, FASS, SETH5,
CRK24, AT5G58200, AT4G31270, APD1, AT3G18720, AT2G33420, AT4G01040, RUS6, AT5G57460, RIN1, AT3G44370, AT5G66060, HOS15, PS1, AT1G11510, PRA1.B2, AT1G11390, AT1G63980, LACS7, AT3G44690, AT1G19840, PLIM2a, AT5G64010, SLD2, ACA4,
AT5G17270, AT5G49555, TIM44-1, AT4G20030, AT5G16860, AT1G56140, CRF8, AT5G60570, AT5G58610, WRKY58, AT5G44170, ATXR5, AT1G51405, AT2G01755, FH3, ENODL7, PEX13, CUL1, AT1G75740, AT2G44735, AT1G71350, AT1G50350, DHAR3, ALF4, FLS1,
AT2G45030, AT2G24420, AT3G53580, AT1G63390, PP2A, AT4G23330, AT2G47310, AT2G28480, AT4G30097, AT3G49740, AT5G22840, AT4G31810, CYCP4;1, AT5G25080, AT5G05010, AT2G03660, AT5G47180, AT1G71900, CHLI1, DDL, AT5G07135, AT1G65030, MINE1, E1 ALPHA, Lhca6,
AT1G71740, AT5G65685, AT5G24350, ABCG7, SEC15B, LBD16, AT1G62730, IQD20, AT3G20430, AT4G01860, AT4G31450, AT3G11640, ERF1-2, ICME-LIKE2, VHA-A1, AT5G01070, NF-YB2, CS26, Pol{lambda}, AT1G23410, MS5, AT5G24480, IYO, AT4G32265, AT5G11650,
AT5G06330, AT2G45520, APG10, AT4G01995, AT1G52600, CPB, ATSLY1, AT2G42780, AT4G07950, AT5G10710, AT1G01570, RAD51B, AT3G10210, AT1G56085, EER5, AT1G22860, AT2G19340, AT4G18395, CFIM-25, OPT4, AT3G07440, AT3G11100, AT1G10320, ABCC1, MEF18,
FSD3, AT4G09649, THO5, AT3G02760, FAR5, ADNT1, AT2G45360, WRKY48, UPS2, AT1G65230, AT5G63085, AT1G15165, AT5G66520, AT1G73940, AT1G27050, AT5G25752, UCN, SC35, AT3G62080, AT1G71210, MBAC1, AT5G64550, AT1G52590, AT5G63080, PRL1,
AT3G03270, AT2G31902, AT4G22940, AT1G75335, AT3G60660, SDF2, AT1G26160, AT5G20060, AT3G02010, AT5G23130, UGT75B2, AT2G36240, iqd15, AT5G45660, Lhca5, LACS6, AT2G41750, AT1G47640, COBL2, AT2G35360, AT1G52680, AT4G38310, AIRP2, SEC3B, RAP2.7,
AT2G23118, G2484-1, AT5G41770, AT3G55485, AT2G03667, AT5G59732, AT3G46210, AT1G67190, AT2G48100, AT5G48730, AT3G28850, AT1G06720, BRXL1, AP1, AT5G17360, AT5G26150, SWI3B, AT5G55570, AT1G74060, DRB4, FLC, SAF1, MES13, ATMG00060, ACX6,
AT3G19895, AT1G14310, AT2G45315, AT1G62840, ZFHD1, AT5G24980, AT5G44230, AT1G27000, PUB19, AT1G59570, AT1G22850, AT5G11840, AT3G27340, CH1, AT3G18295, rps15ab, GH3.4, AT4G31830, AT1G20225, MRH2, AT2G14830, OTC, AT4G08580, EMB2758, AT4G18460,
AT3G60780, AT2G02510, AT4G18400, ERG28, AT2G17170, AT2G19730, AT3G12390, HDH, XXT4, AT3G49730, AT1G05440, AT2G22790, AT5G64730, SIK1, AT5G18710, AT1G10330, AT1G70150, SMU1, HEN4, IRX9-L, AT4G32590, AT1G14970, AT1G54680, HVA22K, AT5G42825,
PnsL2, PUR5, AT5G65400, RPS10, AT1G67690, AT3G56870, EMB2766, GPAT9, NMT1, AT5G51770, AT5G24170, AT4G16155, AT3G53870, AT4G23950, AT5G14850, AT1G75620, AT3G63480, KTF1, AT1G03370, DCAF1, TET4, AT3G58450, AT4G02000, AT3G18291, AT3G21215,
SUS2, AT4G18520, RALFL24, AT1G75200, AT2G30050, AT3G62810, AT4G17580, AT5G47690, AT4G30100, AT3G46750, AT2G20920, AT3G56830, EIR1, AT1G24570, CLPP5, AT5G14370, SIR, AT5G67610, AT2G22690, AT5G67220, AT2G46150, FZL, AT5G18540, GTE7, AT2G35859,
AT1G18540, ASA2, AGP16, AT1G72030, AT5G01940, AT4G13720, AT1G24040, AT1G15240, AT5G52990, ZIP6, AT1G61415, AT5G56940, AT1G13720, MYB5, CSP3, PDCB5, AT5G06120, AT4G07524, FMN/FHY, AT4G36808, AT5G51960, VAB1, AT3G13070, NMNAT, AT4G31430,
AT4G33910, AT1G65020, RAP, ACR11, AT1G55000, GA20OX2, AT4G17920, AT5G02815, AT4G33480, RBP45A, AT1G32760, AT2G34585, AT3G52570, AT1G29320, AT1G14300, AT5G55505, EDA6, AT4G17210, AT5G05657, CFM2, AT3G06970, AT2G37362, PERK14, AT5G11280, pde191,
ARP5, VFB2, VHA-E2, VPS35C, AT4G17410, AT5G27460, AT3G19870, XRCC3, AT4G00890, NLA, AT1G65280, AT5G11850, ORP1C, AT5G55600, PEX3-1, DBP1, AT3G62920, AT3G26360, GIF3, AT5G13760, DRT102, APC7, AT5G02890, AT3G61810, TIM13,
AT1G06380, ckl4, EMB1789, AT5G06590, WIH1, AT2G23321, IMPA-7, AT2G27580, AT2G42920, MED32, MLH1, emb1027, AT4G01110, AT5G27430, YLMG2, AKR2, ESP1, AT2G19582, AT1G67280, AT4G38932, HVA22H, AT4G02010, AT4G25150, AT3G29330, AT1G71730,
RSH3, AT1G69020, MEF9, FBH3, AT1G79740, AT-IE, AT3G50030, AT1G07310, AT2G21700, AT1G76405, AT3G17340, AT1G70770, AT1G73820, AT4G30680, NAC015, AT4G39470, RMF, PGN, MEF19, AT5G18200, AT1G29965, BET10, ADK, CCB3, AT3G57072,
AT3G08600, AT3G06410, EMB1873, PLS, AT2G14870, AT4G21770, AT3G16010, IM, AT4G16770, AT1G50620, BPG2, AT1G05840, GT18, CAK1AT, AT4G17390, AT1G28530, AT2G46200, AT5G38212, AT5G11960, AT5G58980, AT2G44255, AT1G54240, AT1G30280, AT4G35380, AT3G61370,
FHY1, GDCH, AT4G25070, AT2G31920, AT5G19030, AT2G41760, AT4G27852, AT5G58490, EXPA13, AT1G31410, AT4G25770, AT4G01870, LOX6, AT1G16445, AT1G51730, EDA24, AT3G49100, MYC3, AT5G44080, AT1G08592, EMB1923, EXL5, AT4G38290, EMB3111, AT1G63400,
AT4G03460, AT1G10390, PLA2-DELTA, AT3G61520, AT1G14600, AT5G60670, AT2G33550, AT5G25070, AT2G01400, VPS15, TPR16, AT1G52930, WIN1, CAF1, AT5G52010, AT1G26330, ATMG00960, EMB93, AT5G07950, AT3G54160, AT4G05310, WDR55, RR14, AT1G55805, LFR,
AT4G35140, AT4G28180, ITPK4, BGLU27, AT1G13380, AT1G03150, FOLB1, ABO5, AT3G54100, psbC, AT2G23120, MIR168b, AT2G40240, GPCR, AT1G31960, AT1G77940, DG1, AT2G01820, SDH1-2, AT5G23330, AT1G56180, AT4G15240, AT4G36580, AT2G02400, MBD5,
AT4G01990, AT1G72090, PUX3, AT4G36960, AT4G39404, ABCG32

Regulon: AT5G05550 targets
Family: Trihelix
Product: sequence-specific DNA binding transcription factor
